Organism: Catharanthus roseus
Source: CroseusCyc enzyme list, placed on PMN pathways by enzyme name (computationally predicted pathway/genome database)

Reactions in order:
1. geranylgeranyl diphosphate => (-)-ent-copalyl diphosphate (EC 5.5.1.13)
   enzyme: ent-copalyl diphosphate synthase, encoded by CRO_120742, CRO_118957, CRO_136682, CRO_136683
2. (-)-ent-copalyl diphosphate => diphosphate + ent-kaurene (EC 4.2.3.19)
   enzyme: ent-kaurene synthase, encoded by CRO_103181

Genes (5): CRO_120742, CRO_118957, CRO_136682, CRO_136683, CRO_103181

The pathway described above is: ent-kaurene biosynthesis I

Identifier: PWY-5032
Pathway class: Gibberellin and Gibberellin Precursor Biosynthesis
Part of: superpathway of gibberellin GA12 biosynthesis
Linked pathways: ent-kaurene -> GA12 biosynthesis
Evidence in the reference record: experimental

Summary (from the reference record of this pathway):
General information: The biosynthesis of ent-kaurene represents the first committed step in the biosynthesis of gibberellins in the terpenoid biosynthesis. As diterpenoids, gibberellins are synthesized from the geranylgeranyl diphosphate (GGPP), which is also an essential precursor in the biosynthesis of several isoprenoids necessary for plant growth and development such as carotenoids, prenyl quinines, chlorophylls and formation of geranygeranylated proteins. GGPP synthase catalyzes the condensation of IPP (originating, in plants, from the plastidic methylerythritol phosphate pathway I) with an allylic prenyl diphosphate FPP to give GGPP. Cyclization of the linear GGPP to the tetracyclic ent-kaurene occurs in two steps; first GGPP is converted to the bicyclic compound ent-copalyl diphosphate by an enzyme called copalyl diphosphate synthase (CPS) which is then converted to ent-kaurene by an ent-kaurene synthase (KS). In Arabidopsis, these enzymes have been shown to be localized in plastids. In the fungi Gibberella fujikuroi and Phaeosphaeria spp. CPS and KS activities reside in the same protein, albeit in separate catalytic sites [PMID 9268298, 10644675, 10803977]. In plants, however, both activities are carried by two separate enzymes. In Arabidopsis CPS transcripts are present in much lower quantities than those of KS transcripts, indicating that CPS may act as a bottle-neck regulator functioning as a branch point in terpenoid biosynthesis, and committing to the synthesis of ent-kaurenoids and GAs.
